A KEGG organism pathway
Organism: Thermodesulfobacterium geofontis (Prokaryotes > Bacteria > Thermodesulfobacteriota > Thermodesulfobacterium)
Genes are placed on KEGG's reference pathway by orthology. The organism may not use every step.

[Reactions]
  UDP-glucose <=> UDP-glucuronate. UDP-glucose + H2O + 2 NAD+ <=> UDP-glucuronate + 2 NADH + 2 H+ (R00286, EC 1.1.1.22). Catalysed by UDPglucose 6-dehydrogenase: TOPB45_1499.
  D-Glucose 1-phosphate => UDP-glucose. UTP + D-Glucose 1-phosphate <=> Diphosphate + UDP-glucose (R00289, EC 2.7.7.9). Catalysed by UTP--glucose-1-phosphate uridylyltransferase: TOPB45_1510.
  D-Ribulose 5-phosphate <=> D-Xylulose 5-phosphate (R01529, EC 5.1.3.1). Catalysed by ribulose-phosphate 3-epimerase: TOPB45_0695.

This pathway is Pentose and glucuronate interconversions - Thermodesulfobacterium geofontis.
KEGG pathway top00040
Class: Metabolism > Carbohydrate metabolism
